Citric Acid Cycle in Gallaecimonas xiamenensis 3 C 1
Subsystem of EMBL GEMs Gallaecimonas xiamenensis 3 C 1, a genome-scale metabolic model of Gallaecimonas xiamenensis 3 C 1. It holds 10 reactions and 18 genes.
The model file names no subsystems; reactions are grouped by the subsystem or pathway that their identifiers have in BiGG, VMH, KEGG or MetaCyc, so a group may be only a fragment of its pathway.

reaction | equation | compartment | EC | gene rule | PMID
Fumarase | Fumarate + H2O <-> L-Malate | cytosol | 4.2.1.2 | WP_008484129.1 or WP_008486356.1 | -
Malate dehydrogenase | L-Malate + NAD+ <-> H+ + NADH + Oxaloacetate | cytosol | 1.1.1.37 | WP_008483762.1 or WP_008485162.1 | -
Citrate synthase | Acetyl-CoA + H2O + Oxaloacetate -> Citrate + CoA + H+ | cytosol | 2.3.3.3 | WP_008485310.1 or WP_008485536.1 | -
Aconitase | Citrate <-> Isocitrate | cytosol | 4.2.1.3 | WP_008482806.1 or WP_008485179.1 | -
Aconitase (half-reaction B, Isocitrate hydro-lyase) | Cis-Aconitate + H2O <-> Isocitrate | cytosol | 4.2.1.3 | WP_008482806.1 or WP_008485179.1 | -
Isocitrate dehydrogenase (NADP) | Isocitrate + NADP+ <-> 2-Oxoglutarate + CO2 + NADPH | cytosol | 1.1.1.42 | WP_008482289.1 | -
2-Oxogluterate dehydrogenase | 2-Oxoglutarate + CoA + NAD+ -> CO2 + NADH + Succinyl-CoA | cytosol | 2.3.1.61 | WP_008485190.1 and WP_008485301.1 and WP_008485302.1 | -
Succinyl-CoA synthetase (ADP-forming) | ATP + CoA + Succinate <-> ADP + Phosphate + Succinyl-CoA | cytosol | 6.2.1.5 | WP_008485299.1 and WP_008485300.1 | -
Aconitase (half-reaction A, Citrate hydro-lyase) | Citrate <-> Cis-Aconitate + H2O | cytosol | 4.2.1.3 | WP_008482806.1 or WP_008485179.1 | -
Succinate dehydrogenase | FADH2 + Fumarate -> FAD + Succinate | cytosol | 1.3.5.1 | WP_008485303.1 and WP_008485306.1 and WP_008485307.1 and WP_008485309.1 | -